Organism: Bimuria novae-zelandiae CBS 107.79. Proteins placed by automatic annotation (unreviewed entries).

Other members. Genes: BU23DRAFT_235523 (A0A6A5UWU9)

Pathway: pyridoxal 5'-phosphate salvage (cofactor metabolism) in Bimuria novae-zelandiae CBS 107.79.
